Pathway: D-Amino acid metabolism - Mycobacterium sp. MCS
KEGG pathway mmc00470
Organism: Mycobacterium sp. MCS (Prokaryotes > Bacteria > Actinomycetota > Mycobacterium)
Derived from the reference map by orthology, which does not show that the pathway is active here.
Class: Metabolism > Metabolism of other amino acids

## Reactions
  2,5-Dioxopentanoate => 2-Oxoglutarate. 2,5-Dioxopentanoate + NADP+ + H2O <=> 2-Oxoglutarate + NADPH + H+ (R00264, EC 1.2.1.26). Catalysed by 2,5-dioxopentanoate dehydrogenase: Mmcs_4783.
  D-Arginine => D-Ornithine. D-Arginine + H2O <=> D-Ornithine + Urea (R02458, EC 3.5.3.10). Catalysed by guanidinobutyrase / D-arginase: Mmcs_2256, Mmcs_3024, Mmcs_3283, Mmcs_5283.
  L-Alanine <=> D-Alanine (R00401, EC 5.1.1.1). Catalysed by alanine racemase: Mmcs_1146.
  D-Alanine => D-Alanyl-D-alanine. ATP + 2 D-Alanine <=> ADP + Orthophosphate + D-Alanyl-D-alanine (R01150, EC 6.3.2.4). Catalysed by D-alanine-D-alanine ligase: Mmcs_1929.
  D-Glutamine => D-Glutamate. D-Glutamine + H2O <=> D-Glutamate + Ammonia (R01579, EC 3.5.1.2). Catalysed by phosphoribosylformylglycinamidine synthase subunit PurQ / glutaminase: Mmcs_4552.
  D-Glutamate => UDP-N-acetylmuramoyl-L-alanyl-D-glutamate. ATP + UDP-N-acetylmuramoyl-L-alanine + D-Glutamate <=> ADP + Orthophosphate + UDP-N-acetylmuramoyl-L-alanyl-D-glutamate (R02783, EC 6.3.2.9). Catalysed by UDP-N-acetylmuramoylalanine--D-glutamate ligase: Mmcs_3258.
  N-Acetyl-D-glutamate <=> N-Acetyl-L-glutamate (R13097, EC 5.1.1.25). Catalysed by L-Ala-D/L-Glu epimerase / N-acetyl-D-glutamate racemase: Mmcs_1375.
  L-Glutamate <=> D-Glutamate (R00260, EC 5.1.1.3). Catalysed by glutamate racemase: Mmcs_3846.
  D-Phenylalanine => Phenylpyruvate. D-Phenylalanine + H2O + Quinone <=> Phenylpyruvate + Ammonia + Hydroquinone (R01374, EC 1.4.5.1). Catalysed by D-amino-acid dehydrogenase: Mmcs_5235.
  LL-2,6-Diaminoheptanedioate <=> meso-2,6-Diaminoheptanedioate (R02735, EC 5.1.1.7). Catalysed by diaminopimelate epimerase: Mmcs_2163.
  meso-2,6-Diaminoheptanedioate => L-Lysine. meso-2,6-Diaminoheptanedioate <=> L-Lysine + CO2 (R00451, EC 4.1.1.20). Catalysed by diaminopimelate decarboxylase: Mmcs_3897.
